Nicotinate and nicotinamide metabolism - Candidatus Vallotia laricis
KEGG pathway vla00760
Organism: Candidatus Vallotia laricis (Prokaryotes > Bacteria > Betaproteobacteria > Vallotiella)
Projected from a reference pathway through KEGG orthologs, so not all of it need apply to this organism.
Class: Metabolism > Metabolism of cofactors and vitamins

[Reactions]
* Nicotinate D-ribonucleotide <=> Deamino-NAD+. ATP + Nicotinate D-ribonucleotide <=> Diphosphate + Deamino-NAD+ (R03005, EC 2.7.7.18). Catalysed by nicotinate-nucleotide adenylyltransferase: nadD (GKR41_00280).
* Deamino-NAD+ => NAD+. ATP + Deamino-NAD+ + L-Glutamine + H2O <=> AMP + Diphosphate + NAD+ + L-Glutamate (R00257, EC 6.3.5.1). Catalysed by NAD+ synthase (glutamine-hydrolysing): nadE (GKR41_00258).
* Nicotinate D-ribonucleotide <=> Nicotinate. Nicotinate D-ribonucleotide + Diphosphate + ADP + Orthophosphate <=> Nicotinate + 5-Phospho-alpha-D-ribose 1-diphosphate + ATP + H2O + H+ (R01724, EC 6.3.4.21). Catalysed by nicotinate phosphoribosyltransferase: pncB2 (GKR41_00586).
* Nicotinamide D-ribonucleotide <=> NAD+. ATP + Nicotinamide D-ribonucleotide <=> Diphosphate + NAD+ (R00137, EC 2.7.7.18). Catalysed by nicotinate-nucleotide adenylyltransferase: nadD.
* NAD+ => NADP+. ATP + NAD+ <=> ADP + NADP+ (R00104, EC 2.7.1.23). Catalysed by NAD+ kinase: nadK (GKR41_00203).
